Organism: Terasakiella magnetica. Proteins placed by automatic annotation (unreviewed entries).

Member: 6-carboxytetrahydropterin synthase (EC 4.1.2.50). Genes: MTBPR1_90126 (A0A1C3RME8)
  7,8-dihydroneopterin 3'-triphosphate + H2O = 6-carboxy-5,6,7,8-tetrahydropterin + triphosphate + acetaldehyde + 2 H(+) [RHEA:27966]
Member: 7-carboxy-7-deazaguanine synthase (EC 4.3.99.3). Genes: queE (MTBPR1_90127, A0A1C3RLT2)
  6-carboxy-5,6,7,8-tetrahydropterin + H(+) = 7-carboxy-7-carbaguanine + NH4(+) [RHEA:27974]
Member: 7-cyano-7-deazaguanine synthase (EC 6.3.4.20). Genes: queC (MTBPR1_90125, A0A1C3RM12)
  7-carboxy-7-carbaguanine + NH4(+) + 2 ATP = 7-cyano-7-carbaguanine + 2 AMP + 2 diphosphate + 2 H(+) [RHEA:27982]

Pathway: 7-cyano-7-deazaguanine biosynthesis (purine metabolism) in Terasakiella magnetica.
